L-glutamate biosynthesis V

Organism: Coccomyxa subellipsoidea C-169
Source: CsubellipsoideaCyc 1.0 (computationally predicted pathway/genome database)

Reactions in order:
1. 2-oxoglutarate + L-glutamine + 2 reduced ferredoxin [iron-sulfur] cluster + 2 H+ => 2 L-glutamate + 2 oxidized ferredoxin [iron-sulfur] cluster (EC 1.4.7.1; GLUTAMATE-SYNTHASE-FERREDOXIN-RXN)
   enzyme: glutamate synthase (ferredoxin), encoded by 22625; evidence: computational

Genes (1): 22625

Identifier: PWY-4341
Pathway class: L-glutamate Biosynthesis
Evidence: computational

Summary:
Supporting evidence for this pathway in Coccomyxa subellipsoidea C-169: This pathway is on the list of Common Viridiplantae Pathways, which includes pathways that are thought to be present in all or most Viridiplantae species including algae. 

Summary from MetaCyc:

Glutamate synthase (glutamine-oxoglutarate aminotransferase, GOGAT) is an important enzyme involved in ammonia (nitrogen) assimilation.

Many plants, including Arabidopsis, have both NADH-dependent and ferredoxin-dependent GOGAT enzymes. The ferredoxin-dependent GOGAT is the predominant form found in Arabidopsis. Ferredoxin-dependent enzymes are also found in Cyanobacteriota, such as Synechocystis sp. PCC 6803 [PMID 7727752].

There are two genes in Arabidopsis encoding Fd-GOGAT. AT5G04140 is primarily expressed in the leaves and its expression is induced by light and sucrose, whereas GLU2 is preferentially expressed in roots. AT5G04140 plays a major role in assimilating the large amount of ammonia released from photorespiration and is also involved in primary nitrogen assimilation in leaves. GLU2 may be involved in primary nitrogen assimilation in roots [PMID 9057836, 9596633].
